MapMan bin: Lipid metabolism > fatty acid metabolism > citrate shuttle > MPC pyruvate carrier complex > component MPC2
Species: Chenopodium quinoa
Database: MapMan bin assignment (MapMan store resource 546)
Identifier: 5.1.1.5.2
Parent bin: Lipid metabolism > fatty acid metabolism > citrate shuttle > MPC pyruvate carrier complex

Genes assigned to this bin (1):
- aur62021876-ra
